GDP-alpha-D-mannose biosynthesis in Sphingomonas chungangi

Class: Nucleotide-sugar biosynthesis. Proteins placed by automatic annotation (unreviewed entries).

Other members. Genes: HZF05_12960 (A0A838LC03)
